Pathway: Other glycan degradation - Photorhabdus thracensis
KEGG pathway ptt00511
Organism: Photorhabdus thracensis (Prokaryotes > Bacteria > Enterobacteria > Photorhabdus)
Genes are placed on KEGG's reference pathway by orthology. The organism may not use every step.
Class: Metabolism > Glycan biosynthesis and metabolism

Genes:
* VY86_01140: beta-N-acetylhexosaminidase [K12373; EC 3.2.1.52]
